MapMan bin: Cell cycle organisation > cytokinesis > endoplasmic reticulum (ER) reorganisation > ER-associated protein (Reticulon)
Species: Zoysia japonica ssp. nagirizaki
Database: MapMan bin assignment (PLAZA 5.0)
Identifier: 13.4.5.1
Parent bin: Cell cycle organisation > cytokinesis > endoplasmic reticulum (ER) reorganisation

Genes assigned to this bin (18):
Zjn_sc00043.1.g04470.1.sm.mkhc, Zjn_sc00012.1.g03420.1.am.mkhc, Zjn_sc00003.1.g01110.1.cf.mkhc, Zjn_sc00107.1.g00750.1.am.mkhc, Zjn_sc00004.1.g12990.1.sm.mkhc, Zjn_sc00012.1.g00010.1.sm.mkhc, Zjn_sc00027.1.g04010.1.am.mkhc, Zjn_sc00050.1.g02550.1.am.mkhc, Zjn_sc00138.1.g00620.1.sm.mkhc, Zjn_sc00012.1.g02430.1.sm.mk, Zjn_sc00013.1.g06160.1.sm.mkhc, Zjn_sc00023.1.g06110.1.sm.mkhc, Zjn_sc00075.1.g00540.1.sm.mk, Zjn_sc00029.1.g05140.1.sm.mkhc, Zjn_sc00011.1.g02670.1.sm.mkhc, Zjn_sc00029.1.g02890.1.am.mkhc, Zjn_sc00148.1.g00160.1.am.mkhc, Zjn_sc00026.1.g00670.1.am.mkhc
